Pentose phosphate pathway in Aequorivita viscosa CGMCC 1 11023
Subsystem of EMBL GEMs Aequorivita viscosa CGMCC 1 11023, a genome-scale metabolic model of Aequorivita viscosa CGMCC 1 11023. It holds 7 reactions and 7 genes.
The model file names no subsystems; reactions are grouped by the subsystem or pathway that their identifiers have in BiGG, VMH, KEGG or MetaCyc, so a group may be only a fragment of its pathway.

- Alpha-D-Ribose 5-phosphate <=> D-Ribulose 5-phosphate in the cytosol. Ribose-5-phosphate isomerase (EC 5.3.1.6), encoded by WP_073214725.1.
- D-Ribulose 5-phosphate <=> D-Xylulose 5-phosphate in the cytosol. Ribulose 5-phosphate 3-epimerase (EC 5.1.3.1), encoded by WP_073218668.1.
- Alpha-D-Ribose 5-phosphate + D-Xylulose 5-phosphate <=> Glyceraldehyde 3-phosphate + Sedoheptulose 7-phosphate in the cytosol. Transketolase (EC 2.2.1.1), encoded by WP_073216523.1 and WP_073216526.1.
- Glyceraldehyde 3-phosphate + Sedoheptulose 7-phosphate <=> D-Erythrose 4-phosphate + D-Fructose 6-phosphate in the cytosol. Transaldolase (EC 2.2.1.2), encoded by WP_073220244.1.
- Sedoheptulose 1,7-bisphosphate <=> Dihydroxyacetone phosphate + D-Erythrose 4-phosphate in the cytosol. Sedoheptulose 1,7-bisphosphate D-glyceraldehyde-3-phosphate-lyase (EC 4.1.2.13), encoded by WP_073218636.1.
- D-Erythrose 4-phosphate + D-Xylulose 5-phosphate <=> D-Fructose 6-phosphate + Glyceraldehyde 3-phosphate in the cytosol. Transketolase (EC 2.2.1.1), encoded by WP_073216523.1 and WP_073216526.1.
- ATP + Sedoheptulose 7-phosphate => ADP + H+ + Sedoheptulose 1,7-bisphosphate in the cytosol. Phosphofructokinase (s7p) (EC 2.7.1.11), encoded by WP_073214341.1.